L-phenylalanine degradation in Allobrachymonas denitrificans DSM 15123

Class: Amino-acid degradation. Proteins placed by automatic annotation (unreviewed entries).

Sub-pathway: acetoacetate and fumarate from L-phenylalanine
Step 1 of 6: phenylalanine 4-monooxygenase (EC 1.14.16.1). Genes: SAMN02745977_01628 (A0A1H8HWH5), SAMN02745977_01680 (A0A1H8I2H7)
  (6R)-L-erythro-5,6,7,8-tetrahydrobiopterin + L-phenylalanine + O2 = (4aS,6R)-4a-hydroxy-L-erythro-5,6,7,8-tetrahydrobiopterin + L-tyrosine [RHEA:20273]

Not placed at a step:
Other members. Genes: SAMN02745977_01679 (A0A1H8I1Z5)
